UDP-alpha-D-glucuronate biosynthesis in Rickettsia sibirica 246

Class: Nucleotide-sugar biosynthesis. Proteins placed by automatic annotation (unreviewed entries).

Sub-pathway: UDP-alpha-D-glucuronate from UDP-alpha-D-glucose
Step 1 of 1: UDP-glucose 6-dehydrogenase (EC 1.1.1.22). Genes: rsib_orf892 (Q7P9V5)
  UDP-alpha-D-glucose + 2 NAD(+) + H2O = UDP-alpha-D-glucuronate + 2 NADH + 3 H(+) [RHEA:23596]
